AGORA2 Clostridium bolteae ATCC BAA 613: Glycolysis/gluconeogenesis
Organism: Clostridium bolteae ATCC BAA 613
34 reactions and 61 genes.

1. 6-phospho-beta-glucosidase (6PHBG), EC 3.2.1.86
   H2O + Salicin 6-phosphate → 2-(Hydroxymethyl)phenol + D-Glucose 6-phosphate  (cytosol)
   Genes: 411902.9.peg.4392 or 411902.9.peg.6062

2. alpha-D-Glucose 6-phosphate ketol-isomerase (G6PI), EC 5.3.1.9
   D-Glucose 6-phosphate ⇌ beta-D-glucose 6-phosphate  (cytosol)
   Genes: 411902.9.peg.897

3. beta-D-Glucose 6-phosphate ketol-isomerase (G6PI3), EC 5.3.1.9
   beta-D-glucose 6-phosphate ⇌ D-Fructose 6-phosphate  (cytosol)
   Genes: 411902.9.peg.897

4. Phosphofructokinase (PFK), EC 2.7.1.11
   ATP + D-Fructose 6-phosphate → ADP + D-Fructose 1,6-bisphosphate + H+  (cytosol)
   Genes: 411902.9.1639_22.peg or 411902.9.4022_22.peg

5. Fructose-Bisphosphate Aldolase (FBA), EC 4.1.2.13
   D-Fructose 1,6-bisphosphate ⇌ Dihydroxyacetone phosphate + Glyceraldehyde 3-phosphate  (cytosol)
   Genes: 411902.9.141_5.peg or 411902.9.2452_5.peg or 411902.9.2631_5.peg or 411902.9.2908_5.peg or 411902.9.4112_5.peg or 411902.9.5266_5.peg or 411902.9.5354_5.peg or 411902.9.5355_5.peg or 411902.9.627_4.peg

6. Triose-Phosphate Isomerase (TPI), EC 5.3.1.1
   Dihydroxyacetone phosphate ⇌ Glyceraldehyde 3-phosphate  (cytosol)
   Genes: 411902.9.4380_45.peg or 411902.9.5352_45.peg or 411902.9.5433_45.peg

7. Glyceraldehyde-3-Phosphate Dehydrogenase (GAPD), EC 1.2.1.12, 1.2.1.59
   Glyceraldehyde 3-phosphate + NAD+ + phosphate ⇌ 3-Phospho-D-glyceroyl phosphate + H+ + NADH  (cytosol)
   Genes: 411902.9.4378_11.peg

8. Acylphosphatase (ACYP), EC 3.6.1.7
   3-Phospho-D-glyceroyl phosphate + H2O → 3-Phospho-D-glycerate + H+ + phosphate  (cytosol)
   Genes: 411902.9.peg.774

9. Phosphoglycerate Kinase (PGK), EC 2.7.2.3
   3-Phospho-D-glycerate + ATP ⇌ 3-Phospho-D-glyceroyl phosphate + ADP  (cytosol)
   Genes: 411902.9.4379_30.peg

10. D-Glyceraldehyde-3-phosphate:NADP+ oxidoreductase(phosphorylating) (GAPD_NADP), EC 1.2.1.13, 1.2.1.59
   Glyceraldehyde 3-phosphate + NADP+ + phosphate ⇌ 3-Phospho-D-glyceroyl phosphate + H+ + NADPH  (cytosol)
   Genes: 411902.9.2841_12.peg or 411902.9.4093_12.peg

11. Phosphoglycerate Mutase (PGM), EC 5.4.2.1, 5.4.2.11, 5.4.2.12
   D-Glycerate 2-phosphate ⇌ 3-Phospho-D-glycerate  (cytosol)

12. Fructose-Bisphosphatase (FBP), EC 3.1.3.11
   D-Fructose 1,6-bisphosphate + H2O → D-Fructose 6-phosphate + phosphate  (cytosol)
   Genes: 411902.9.2015_9.peg or 411902.9.2657_9.peg

13. Pyrophosphate--fructose 6-phosphate 1-phosphotransferase, beta subunit (EC 2.7.1.90) (PFK(ppi))
   D-Fructose 6-phosphate + Diphosphate → D-Fructose 1,6-bisphosphate + H+ + phosphate  (cytosol)
   Genes: 411902.9.1351_26.peg or 411902.9.1357_26.peg or 411902.9.2862_26.peg or 411902.9.5353_26.peg or 411902.9.5434_26.peg

14. Glucose-6-Phosphate Isomerase (PGI), EC 5.3.1.9
   D-Glucose 6-phosphate ⇌ D-Fructose 6-phosphate  (cytosol)
   Genes: 411902.9.897_27.peg

15. Phosphoglucomutase (PGMT), EC 5.4.2.2, 5.4.2.5, 5.4.2.8
   D-Glucose 1-phosphate ⇌ D-Glucose 6-phosphate  (cytosol)

16. Salicin 6 phosphate glucohydrolase (6PHBG2), EC 3.2.1.86
   H2O + Salicin 6-phosphate → 2-(Hydroxymethyl)phenol + beta-D-glucose 6-phosphate  (cytosol)
   Genes: 411902.9.peg.4392 or 411902.9.peg.6062

17. Arbutin 6-phosphate glucohydrolase (AB6PGH), EC 3.2.1.86
   Arbutin 6-phosphate + H2O → D-Glucose 6-phosphate + Hydroquinone  (cytosol)
   Genes: 411902.9.peg.4392 or 411902.9.peg.6062

18. Arbutin 6-phosphate glucohydrolase (AB6PGH2), EC 3.2.1.86
   Arbutin 6-phosphate + H2O → beta-D-glucose 6-phosphate + Hydroquinone  (cytosol)
   Genes: 411902.9.peg.4392 or 411902.9.peg.6062

19. alcohol dehydrogenase (ethanol) (ALCD2x), EC 1.1.1.1, 1.1.1.71
   Ethanol + NAD+ ⇌ Acetaldehyde + H+ + NADH  (cytosol)
   Genes: 411902.9.peg.1214 or 411902.9.peg.1865 or 411902.9.peg.5473

20. Aldehyde Dehydrogenase (Acetaldehyde, NAD) (ALDD2x), EC 1.2.1.3, 1.2.1.5
   Acetaldehyde + H2O + NAD+ → Acetate + 2 H+ + NADH  (cytosol)
   Genes: 411902.9.peg.2841 or 411902.9.peg.5742

21. aldehyde dehydrogenase D glyceraldehyde NAD (ALDD8x)
   D-Glyceraldehyde + H2O + NAD+ → D-glycerate + 2 H+ + NADH  (cytosol)
   Genes: 411902.9.peg.2841 or 411902.9.peg.5742

22. 6-phospho-beta-glucosidase (BGLA1), EC 3.2.1.86
   6-Phospho-beta-D-glucosyl-(1,4)-D-glucose + H2O → D-Glucose 6-phosphate + D-glucose  (cytosol)
   Genes: 411902.9.peg.4392 or 411902.9.peg.6062

23. aldose 1-epimerase (glucose), reversible (GALM1r), EC 5.1.3.3
   beta D-glucose ⇌ D-glucose  (cytosol)
   Genes: 411902.9.peg.2646

24. Hexokinase (D-Glucose:ATP) (HEX1), EC 2.7.1.1, 2.7.1.2
   ATP + D-glucose → ADP + D-Glucose 6-phosphate + H+  (cytosol)
   Genes: 411902.9.peg.2296

25. Enolase (ENO), EC 4.2.1.11
   D-Glycerate 2-phosphate ⇌ H2O + Phosphoenolpyruvate  (cytosol)
   Genes: 411902.9.2759_3.peg or 411902.9.5753_3.peg

26. Pyruvate Kinase (PYK), EC 2.7.1.40
   ADP + H+ + Phosphoenolpyruvate → ATP + Pyruvate  (cytosol)
   Genes: 411902.9.5821_36.peg

27. L-Lactate Dehydrogenase (LDH_L), EC 1.1.1.27
   L-lactate + NAD+ ⇌ H+ + NADH + Pyruvate  (cytosol)
   Genes: 411902.9.peg.2454

28. Pyruvate,phosphate dikinase. (PPDK), EC 2.7.9.1
   ATP + phosphate + Pyruvate → AMP + H+ + Phosphoenolpyruvate + Diphosphate  (cytosol)
   Genes: 411902.9.peg.5310

29. fructose-1-phosphate kinase (FRUK), EC 2.7.1.56
   ATP + D-Fructose 1-phosphate → ADP + D-Fructose 1,6-bisphosphate + H+  (cytosol)
   Genes: 411902.9.peg.2477

30. glucose-1-phosphate adenylyltransferase (GLGC), EC 2.7.7.27
   ATP + D-Glucose 1-phosphate + H+ → ADP alpha-D-glucoside(2-) + Diphosphate  (cytosol)
   Genes: (411902.9.peg.5184 and 411902.9.peg.5185) or (411902.9.peg.5185 and 411902.9.peg.867 and 411902.9.peg.868)

31. ATPD-glucose 6-phosphotransferase (HEXb), EC 2.7.1.1
   ATP + beta D-glucose → ADP + beta-D-glucose 6-phosphate + H+  (cytosol)
   Genes: 411902.9.peg.2296

32. pyruvate dehydrogenase (dihydrolipoamide) reversible (PDHbr), EC 2.3.1.12
   S-Acetyldihydrolipoamide + CoA ⇌ Acetyl-CoA + dihydrolipoamide  (cytosol)
   Genes: 411902.9.peg.5764

33. pyruvate dehydrogenase (dihydrolipoamide dehydrogenase) (PDHc), EC 1.8.1.4
   dihydrolipoamide + NAD+ → H+ + lipoamide + NADH  (cytosol)
   Genes: (411902.9.peg.1540 and 411902.9.peg.3966) or (411902.9.peg.33 and 411902.9.peg.5767) or 411902.9.peg.4450 or 411902.9.peg.556

34. Phosphofructokinase (PFK_2), EC 2.7.1.11
   ATP + D-Tagatose 6-phosphate → ADP + H+ + D-Tagatose 1,6-biphosphate  (cytosol)
   Genes: 411902.9.peg.1351 or 411902.9.peg.1357 or 411902.9.peg.1639 or (411902.9.peg.2477 and 411902.9.peg.5353 and 411902.9.peg.5434) or 411902.9.peg.2862 or 411902.9.peg.4022